(R)-pantothenate biosynthesis in Nocardia stercoris

Class: Cofactor biosynthesis. Proteins placed by automatic annotation (unreviewed entries).

Sub-pathway: (R)-pantoate from 3-methyl-2-oxobutanoate
Step 1 of 2: 3-methyl-2-oxobutanoate hydroxymethyltransferase (EC 2.1.2.11). Genes: panB (EBN03_32045, A0A3M2KU45)
  (6R)-5,10-methylene-5,6,7,8-tetrahydrofolate + 3-methyl-2-oxobutanoate + H2O = 2-dehydropantoate + (6S)-5,6,7,8-tetrahydrofolate [RHEA:11824]
Step 2 of 2: 2-dehydropantoate 2-reductase (EC 1.1.1.169). Genes: EBN03_15130 (A0A3M2L6F5)
  (R)-pantoate + NADP(+) = 2-dehydropantoate + NADPH + H(+) [RHEA:16233]

Sub-pathway: beta-alanine from L-aspartate
Step 1 of 1: aspartate 1-decarboxylase (EC 4.1.1.11). Genes: panD (EBN03_26355, A0A3M2KXT5)
  L-aspartate + H(+) = beta-alanine + CO2 [RHEA:19497]

Sub-pathway: (R)-pantothenate from (R)-pantoate and beta-alanine
Step 1 of 1: pantoate--beta-alanine ligase (AMP-forming) (EC 6.3.2.1). Genes: panC (EBN03_26360, A0A3M2KVP9)
  (R)-pantoate + beta-alanine + ATP = (R)-pantothenate + AMP + diphosphate + H(+) [RHEA:10912]
